Phospholipid metabolism in Orycteropus afer afer

Class: Lipid metabolism. Proteins placed by automatic annotation (unreviewed entries).

Other members. Genes: LOC103193014 (A0A8B6ZF48), PLPP5 (A0A8B6ZGL0), PLPP4 (A0A8B6ZIT8), LPCAT2 (A0A8B7ADS4), LPCAT1 (A0A8B7AQ20)
